Organism: Bicyclus anynana. Proteins placed by automatic annotation (unreviewed entries).

Member: 3-hydroxyacyl-[acyl-carrier-protein] dehydratase (EC 4.2.1.59); 3-oxoacyl-[acyl-carrier-protein] reductase (EC 1.1.1.100); beta-ketoacyl-[acyl-carrier-protein] synthase I (EC 2.3.1.41); enoyl-[acyl-carrier-protein] reductase (NADPH, Re-specific) (EC 1.3.1.39); enoyl-[acyl-carrier-protein] reductase (EC 1.3.1.104); oleoyl-[acyl-carrier-protein] hydrolase (EC 3.1.2.14); [acyl-carrier-protein] S-acetyltransferase (EC 2.3.1.38). Genes: LOC112043408 (A0A6J1MNY2)
  a (3R)-hydroxyacyl-[ACP] = a (2E)-enoyl-[ACP] + H2O [RHEA:13097]
  (3R)-hydroxydecanoyl-[ACP] = (2E)-decenoyl-[ACP] + H2O [RHEA:41860]
  a (3R)-hydroxyacyl-[ACP] + NADP(+) = a 3-oxoacyl-[ACP] + NADPH + H(+) [RHEA:17397]
  a fatty acyl-[ACP] + malonyl-[ACP] + H(+) = a 3-oxoacyl-[ACP] + holo-[ACP] + CO2 [RHEA:22836]
  decanoyl-[ACP] + malonyl-[ACP] + H(+) = 3-oxododecanoyl-[ACP] + holo-[ACP] + CO2 [RHEA:41868]
  octanoyl-[ACP] + malonyl-[ACP] + H(+) = 3-oxodecanoyl-[ACP] + holo-[ACP] + CO2 [RHEA:41852]
  hexanoyl-[ACP] + malonyl-[ACP] + H(+) = 3-oxooctanoyl-[ACP] + holo-[ACP] + CO2 [RHEA:41836]
  dodecanoyl-[ACP] + malonyl-[ACP] + H(+) = 3-oxotetradecanoyl-[ACP] + holo-[ACP] + CO2 [RHEA:41884]
  tetradecanoyl-[ACP] + malonyl-[ACP] + H(+) = 3-oxohexadecanoyl-[ACP] + holo-[ACP] + CO2 [RHEA:41900]
  butanoyl-[ACP] + malonyl-[ACP] + H(+) = 3-oxohexanoyl-[ACP] + holo-[ACP] + CO2 [RHEA:41820]
  a 2,3-saturated acyl-[ACP] + NADP(+) = a (2E)-enoyl-[ACP] + NADPH + H(+) [RHEA:22564]
  (3R)-hydroxyhexadecanoyl-[ACP] = (2E)-hexadecenoyl-[ACP] + H2O [RHEA:41908]
  3-oxobutanoyl-[ACP] + NADPH + H(+) = (3R)-hydroxybutanoyl-[ACP] + NADP(+) [RHEA:41804]
  (3R)-hydroxyoctanoyl-[ACP] = (2E)-octenoyl-[ACP] + H2O [RHEA:41844]
  (2E)-butenoyl-[ACP] + NADPH + H(+) = butanoyl-[ACP] + NADP(+) [RHEA:41812]
  3-oxooctanoyl-[ACP] + NADPH + H(+) = (3R)-hydroxyoctanoyl-[ACP] + NADP(+) [RHEA:41840]
  3-oxohexadecanoyl-[ACP] + NADPH + H(+) = (3R)-hydroxyhexadecanoyl-[ACP] + NADP(+) [RHEA:41904]
  (3R)-hydroxybutanoyl-[ACP] = (2E)-butenoyl-[ACP] + H2O [RHEA:41808]
  (3R)-hydroxyhexanoyl-[ACP] = (2E)-hexenoyl-[ACP] + H2O [RHEA:41828]
  3-oxodecanoyl-[ACP] + NADPH + H(+) = (3R)-hydroxydecanoyl-[ACP] + NADP(+) [RHEA:41856]
  3-oxohexanoyl-[ACP] + NADPH + H(+) = (3R)-hydroxyhexanoyl-[ACP] + NADP(+) [RHEA:41824]
  hexadecanoyl-[ACP] + malonyl-[ACP] + H(+) = 3-oxooctadecanoyl-[ACP] + holo-[ACP] + CO2 [RHEA:41916]
  (3R)-hydroxydodecanoyl-[ACP] = (2E)-dodecenoyl-[ACP] + H2O [RHEA:41876]
  (3R)-hydroxytetradecanoyl-[ACP] = (2E)-tetradecenoyl-[ACP] + H2O [RHEA:41892]
  (2E)-octadecenoyl-[ACP] + NADPH + H(+) = octadecanoyl-[ACP] + NADP(+) [RHEA:41928]
  (2E)-octenoyl-[ACP] + NADPH + H(+) = octanoyl-[ACP] + NADP(+) [RHEA:41848]
  (3R)-hydroxyoctadecanoyl-[ACP] = (2E)-octadecenoyl-[ACP] + H2O [RHEA:41924]
  hexadecanoyl-[ACP] + H2O = hexadecanoate + holo-[ACP] + H(+) [RHEA:41932]
  3-oxooctadecanoyl-[ACP] + NADPH + H(+) = (3R)-hydroxyoctadecanoyl-[ACP] + NADP(+) [RHEA:41920]
  (2E)-hexenoyl-[ACP] + NADPH + H(+) = hexanoyl-[ACP] + NADP(+) [RHEA:41832]
  (2E)-hexadecenoyl-[ACP] + NADPH + H(+) = hexadecanoyl-[ACP] + NADP(+) [RHEA:41912]
  3-oxododecanoyl-[ACP] + NADPH + H(+) = (3R)-hydroxydodecanoyl-[ACP] + NADP(+) [RHEA:41872]
  tetradecanoyl-[ACP] + H2O = tetradecanoate + holo-[ACP] + H(+) [RHEA:30123]
  holo-[ACP] + acetyl-CoA = acetyl-[ACP] + CoA [RHEA:41788]
  (2E)-tetradecenoyl-[ACP] + NADPH + H(+) = tetradecanoyl-[ACP] + NADP(+) [RHEA:41896]
  (2E)-decenoyl-[ACP] + NADPH + H(+) = decanoyl-[ACP] + NADP(+) [RHEA:41864]
  (2E)-dodecenoyl-[ACP] + NADPH + H(+) = dodecanoyl-[ACP] + NADP(+) [RHEA:41880]
  acetyl-[ACP] + malonyl-[ACP] + H(+) = 3-oxobutanoyl-[ACP] + holo-[ACP] + CO2 [RHEA:41800]
  3-oxotetradecanoyl-[ACP] + NADPH + H(+) = (3R)-hydroxytetradecanoyl-[ACP] + NADP(+) [RHEA:41888]
Member: very-long-chain (3R)-3-hydroxyacyl-CoA dehydratase (EC 4.2.1.134). Genes: LOC112043306 (A0A6J1MGU9), LOC112049507 (A0A6J1NDW4)
  a very-long-chain (3R)-3-hydroxyacyl-CoA = a very-long-chain (2E)-enoyl-CoA + H2O [RHEA:45812]
Other members. Genes: LOC112050747 (A0A6J1ND80)

Pathway: fatty acid biosynthesis (lipid metabolism) in Bicyclus anynana.
